# Cyanoamino acid metabolism - Serratia nevei
KEGG pathway snev00460
Organism: Serratia nevei (Prokaryotes > Bacteria > Enterobacteria > Serratia)
The steps and any description are KEGG's general ones. This genome's genes are matched to them by orthology.
Class: Metabolism > Metabolism of other amino acids

Reactions:
- L-Aspartate => L-Asparagine. ATP + L-Aspartate + Ammonia <=> AMP + Diphosphate + L-Asparagine (R00483, EC 6.3.1.1). Catalysed by aspartate--ammonia ligase: asnA (OI978_06605).
- L-Asparagine => L-Aspartate. L-Asparagine + H2O <=> L-Aspartate + Ammonia (R00485, EC 3.5.1.1). Catalysed by L-asparaginase: ansA (OI978_18860), ansB (OI978_24970); L-asparaginase / beta-aspartyl-peptidase: OI978_26080.
- 3-Cyano-L-alanine => gamma-Glutamyl-beta-cyanoalanine. 3-Cyano-L-alanine + L-Glutamate <=> gamma-Glutamyl-beta-cyanoalanine + H2O (R03970, EC 2.3.2.2). Catalysed by gamma-glutamyltranspeptidase / glutathione hydrolase: ggt (OI978_01695).
- 3-Aminopropiononitrile => gamma-Glutamyl-beta-aminopropiononitrile. 3-Aminopropiononitrile + L-Glutamate <=> gamma-Glutamyl-beta-aminopropiononitrile + H2O (R03971, EC 2.3.2.2). Catalysed by gamma-glutamyltranspeptidase / glutathione hydrolase: ggt.
- Dhurrin => (S)-4-Hydroxymandelonitrile. Dhurrin + H2O <=> (S)-4-Hydroxymandelonitrile + beta-D-Glucose (R10035, EC 3.2.1.21). Catalysed by beta-glucosidase: bglX (OI978_26985).
- Glycine <=> L-Serine. 5,10-Methylenetetrahydrofolate + Glycine + H2O <=> Tetrahydrofolate + L-Serine (R00945, EC 2.1.2.1). Catalysed by glycine hydroxymethyltransferase: OI978_13475.
- Prunasin => Mandelonitrile. Prunasin + H2O <=> Mandelonitrile + D-Glucose (R02558, EC 3.2.1.21). Catalysed by beta-glucosidase: bglX.
- Amygdalin => Prunasin. Prunasin + D-Glucose <=> Amygdalin + H2O (R02985, EC 3.2.1.21). Catalysed by beta-glucosidase: bglX.
- Lotaustralin => (2R)-2-Hydroxy-2-methylbutanenitrile. Lotaustralin + H2O <=> (2R)-2-Hydroxy-2-methylbutanenitrile + beta-D-Glucose (R10039, EC 3.2.1.21). Catalysed by beta-glucosidase: bglX.
- Linamarin => Acetone cyanohydrin. Linamarin + H2O <=> Acetone cyanohydrin + beta-D-Glucose (R10040, EC 3.2.1.21). Catalysed by beta-glucosidase: bglX.
